Pathway: Purine metabolism - Kitasatospora hibisci
KEGG pathway knb00230
Organism: Kitasatospora hibisci (Prokaryotes > Bacteria > Actinomycetota > Kitasatospora)
The steps and any description are KEGG's general ones. This genome's genes are matched to them by orthology.
Only part of this genome's gene assignments is listed here.
Class: Metabolism > Nucleotide metabolism

De novo purine biosynthesis, PRPP + glutamine => IMP (module M00048, complete in this genome)
1) 5-Phospho-alpha-D-ribose 1-diphosphate + L-Glutamine => 5-Phosphoribosylamine. 5-Phosphoribosylamine + Diphosphate + L-Glutamate <=> L-Glutamine + 5-Phospho-alpha-D-ribose 1-diphosphate + H2O (R01072, EC 2.4.2.14). Catalysed by amidophosphoribosyltransferase: purF (ACF9IK_16520).
2) 5-Phosphoribosylamine => 5'-Phosphoribosylglycinamide. ATP + 5-Phosphoribosylamine + Glycine <=> ADP + Orthophosphate + 5'-Phosphoribosylglycinamide (R04144, EC 6.3.4.13). Catalysed by phosphoribosylamine---glycine ligase: purD (ACF9IK_17970).
3) 5'-Phosphoribosylglycinamide => 5'-Phosphoribosyl-N-formylglycinamide. 10-Formyltetrahydrofolate + 5'-Phosphoribosylglycinamide <=> Tetrahydrofolate + 5'-Phosphoribosyl-N-formylglycinamide (R04325, EC 2.1.2.2). Catalysed by phosphoribosylglycinamide formyltransferase 1: purN (ACF9IK_21925).
4) 5'-Phosphoribosyl-N-formylglycinamide => 2-(Formamido)-N1-(5'-phosphoribosyl)acetamidine. ATP + 5'-Phosphoribosyl-N-formylglycinamide + L-Glutamine + H2O <=> ADP + Orthophosphate + 2-(Formamido)-N1-(5'-phosphoribosyl)acetamidine + L-Glutamate (R04463, EC 6.3.5.3). Catalysed by phosphoribosylformylglycinamidine synthase subunit PurS: purS (ACF9IK_18025); phosphoribosylformylglycinamidine synthase subunit PurQ / glutaminase: purQ (ACF9IK_18030); phosphoribosylformylglycinamidine synthase subunit PurL: purL (ACF9IK_18035).
5) 2-(Formamido)-N1-(5'-phosphoribosyl)acetamidine => Aminoimidazole ribotide. ATP + 2-(Formamido)-N1-(5'-phosphoribosyl)acetamidine <=> ADP + Orthophosphate + Aminoimidazole ribotide (R04208, EC 6.3.3.1). Catalysed by phosphoribosylformylglycinamidine cyclo-ligase: purM (ACF9IK_16515).
6) Aminoimidazole ribotide => 5-Carboxyamino-1-(5-phospho-D-ribosyl)imidazole. Reaction R07404.
7) 5-Carboxyamino-1-(5-phospho-D-ribosyl)imidazole <=> 1-(5-Phospho-D-ribosyl)-5-amino-4-imidazolecarboxylate (R07405, EC 5.4.99.18). Catalysed by 5-(carboxyamino)imidazole ribonucleotide mutase: purE (ACF9IK_22435).
8) 1-(5-Phospho-D-ribosyl)-5-amino-4-imidazolecarboxylate <=> 1-(5'-Phosphoribosyl)-5-amino-4-(N-succinocarboxamide)-imidazole. Reaction R04591.
9) 1-(5'-Phosphoribosyl)-5-amino-4-(N-succinocarboxamide)-imidazole <=> 1-(5'-Phosphoribosyl)-5-amino-4-imidazolecarboxamide. 1-(5'-Phosphoribosyl)-5-amino-4-(N-succinocarboxamide)-imidazole <=> Fumarate + 1-(5'-Phosphoribosyl)-5-amino-4-imidazolecarboxamide (R04559, EC 4.3.2.2). Catalysed by adenylosuccinate lyase: purB (ACF9IK_06010).
10) 1-(5'-Phosphoribosyl)-5-amino-4-imidazolecarboxamide => 1-(5'-Phosphoribosyl)-5-formamido-4-imidazolecarboxamide. 10-Formyltetrahydrofolate + 1-(5'-Phosphoribosyl)-5-amino-4-imidazolecarboxamide <=> Tetrahydrofolate + 1-(5'-Phosphoribosyl)-5-formamido-4-imidazolecarboxamide (R04560, EC 2.1.2.3). Catalysed by phosphoribosylaminoimidazolecarboxamide formyltransferase / IMP cyclohydrolase: purH (ACF9IK_21930).
11) 1-(5'-Phosphoribosyl)-5-formamido-4-imidazolecarboxamide <=> IMP. IMP + H2O <=> 1-(5'-Phosphoribosyl)-5-formamido-4-imidazolecarboxamide (R01127, EC 3.5.4.10). Catalysed by phosphoribosylaminoimidazolecarboxamide formyltransferase / IMP cyclohydrolase: purH.

Purine degradation, xanthine => urea (module M00546, complete in this genome)
1) Xanthine => Urate. Reaction R02103 or R02107.
2) Urate => 5-Hydroxyisourate. Urate + Oxygen + H2O <=> 5-Hydroxyisourate + Hydrogen peroxide (R02106, EC 1.7.3.3). Catalysed by urate oxidase: pucL (ACF9IK_07545).
3) 5-Hydroxyisourate => 5-Hydroxy-2-oxo-4-ureido-2,5-dihydro-1H-imidazole-5-carboxylate. 5-Hydroxyisourate + H2O <=> 5-Hydroxy-2-oxo-4-ureido-2,5-dihydro-1H-imidazole-5-carboxylate (R06601, EC 3.5.2.17). Catalysed by 5-hydroxyisourate hydrolase: uraH (ACF9IK_07540).
4) 5-Hydroxy-2-oxo-4-ureido-2,5-dihydro-1H-imidazole-5-carboxylate => (S)-Allantoin. Reaction R06604.
5) (S)-Allantoin <=> Allantoate. (S)-Allantoin + H2O <=> Allantoate (R02425, EC 3.5.2.5). Catalysed by allantoinase: allB (ACF9IK_07505).
6) Allantoate <=> Urea. Allantoate + H2O <=> (S)-Ureidoglycolate + Urea (R02422, EC 3.5.3.4). Catalysed by allantoicase: alc (ACF9IK_07500), alc (ACF9IK_16770).

Guanine ribonucleotide biosynthesis, IMP => GDP,GTP (module M00050, partly present)
1) IMP => Xanthosine 5'-phosphate. Reaction R01130.
2) Xanthosine 5'-phosphate => GMP. ATP + Xanthosine 5'-phosphate + Ammonia <=> AMP + Diphosphate + GMP (R01230, EC 6.3.5.2). Catalysed by GMP synthase (glutamine-hydrolysing): guaA (ACF9IK_21825). Alternatively: ATP + Xanthosine 5'-phosphate + L-Glutamine + H2O <=> AMP + Diphosphate + GMP + L-Glutamate (R01231, EC 6.3.5.2). Catalysed by GMP synthase (glutamine-hydrolysing): guaA.
3) GMP <=> GDP. ATP + GMP <=> ADP + GDP (R00332, EC 2.7.4.8). Catalysed by guanylate kinase: gmk (ACF9IK_28765).
4) GDP <=> GTP. Reaction R00330.

Further reactions
- N6-(1,2-Dicarboxyethyl)-AMP => AMP. N6-(1,2-Dicarboxyethyl)-AMP <=> Fumarate + AMP (R01083, EC 4.3.2.2). Catalysed by adenylosuccinate lyase: purB.
- Hypoxanthine => IMP. IMP + Diphosphate <=> Hypoxanthine + 5-Phospho-alpha-D-ribose 1-diphosphate (R01132, EC 2.4.2.8). Catalysed by hypoxanthine phosphoribosyltransferase: hpt (ACF9IK_15730).
- Xanthine => Xanthosine 5'-phosphate. Xanthosine 5'-phosphate + Diphosphate <=> Xanthine + 5-Phospho-alpha-D-ribose 1-diphosphate (R02142, EC 2.4.2.8). Catalysed by hypoxanthine phosphoribosyltransferase: hpt.
- GMP => IMP. IMP + Ammonia + NADP+ <=> GMP + NADPH + H+ (R01134, EC 1.7.1.7). Catalysed by GMP reductase: ACF9IK_29505.
- Guanine => GMP. GMP + Diphosphate <=> Guanine + 5-Phospho-alpha-D-ribose 1-diphosphate (R01229, EC 2.4.2.8). Catalysed by hypoxanthine phosphoribosyltransferase: hpt.
- dGTP => dGMP. dGTP + H2O <=> dGMP + Diphosphate (R01855, EC 3.6.1.-). Catalysed by XTP/dITP diphosphohydrolase: rdgB (ACF9IK_23155).
- dGMP <=> dGDP. ATP + dGMP <=> ADP + dGDP (R02090, EC 2.7.4.8). Catalysed by guanylate kinase: gmk.
- N6-Succino-2-amino-2'-deoxyadenylate => dZMP. N6-Succino-2-amino-2'-deoxyadenylate <=> dZMP + Fumarate (R12851, EC 4.3.2.2). Catalysed by adenylosuccinate lyase: purB.
- dZMP => dZDP. dZMP + ATP <=> dZDP + ADP (R12852, EC 2.7.4.8). Catalysed by guanylate kinase: gmk.
- dGTP => Deoxyguanosine. dGTP + H2O <=> Deoxyguanosine + Triphosphate (R01856, EC 3.1.5.1). Catalysed by dGTPase: ACF9IK_24785.
- ITP => IMP. ITP + H2O <=> IMP + Diphosphate (R00720, EC 3.6.1.66). Catalysed by XTP/dITP diphosphohydrolase: rdgB.
- ADP-ribose => D-Ribose 5-phosphate. ADP-ribose + H2O <=> AMP + D-Ribose 5-phosphate (R01054, EC 3.6.1.13, 3.6.1.-). Catalysed by ADP-ribose diphosphatase: ACF9IK_36230.
- alpha-D-Ribose 1-phosphate <=> D-Ribose 5-phosphate (R01057, EC 5.4.2.2). Catalysed by phosphoglucomutase: pgm (ACF9IK_02725).
- XTP => Xanthosine 5'-phosphate. XTP + H2O <=> Xanthosine 5'-phosphate + Diphosphate (R02720, EC 3.6.1.66). Catalysed by XTP/dITP diphosphohydrolase: rdgB.
- dITP => 2'-Deoxyinosine 5'-phosphate. dITP + H2O <=> 2'-Deoxyinosine 5'-phosphate + Diphosphate (R03531, EC 3.6.1.66). Catalysed by XTP/dITP diphosphohydrolase: rdgB.
- Sulfate => Adenylyl sulfate. ATP + Sulfate <=> Diphosphate + Adenylyl sulfate (R00529, EC 2.7.7.4). Catalysed by sulfate adenylyltransferase subunit 1: ACF9IK_09435; sulfate adenylyltransferase subunit 2: cysD (ACF9IK_09440), cysD (ACF9IK_26850).
- Adenylyl sulfate => 3'-Phosphoadenylyl sulfate. ATP + Adenylyl sulfate <=> ADP + 3'-Phosphoadenylyl sulfate (R00509, EC 2.7.1.25). Catalysed by adenylylsulfate kinase: cysC (ACF9IK_09445), cysC (ACF9IK_26855).

Modules complete in this genome
- De novo purine biosynthesis, PRPP + glutamine => IMP (M00048)
- Adenine ribonucleotide biosynthesis, IMP => ADP,ATP (M00049)
- Purine degradation, xanthine => urea (M00546)
